A KEGG organism pathway
Organism: Archaeon GW2011_AR20 (Prokaryotes > Archaea > unclassified Archaea)
Derived from the reference map by orthology, which does not show that the pathway is active here.
Only part of this genome's gene assignments is listed here.

[Reactions]
* L-Selenocysteine => L-Alanine + Hydrogen selenide. L-Selenocysteine + Reduced acceptor <=> Hydrogen selenide + L-Alanine + Acceptor (R03599, EC 4.4.1.16). Catalysed by cysteine desulfurase / selenocysteine lyase: QT11_C0001G0702.
* Selenate => Adenylyl selenate. ATP + Selenate <=> Diphosphate + Adenylyl selenate (R04929, EC 2.7.7.4). Catalysed by sulfate adenylyltransferase subunit 2: QT11_C0001G0531.
* L-Selenomethionine => Selenomethionyl-tRNA(Met). ATP + L-Selenomethionine + tRNA(Met) <=> AMP + Diphosphate + Selenomethionyl-tRNA(Met) (R04773, EC 6.1.1.10). Catalysed by methionyl-tRNA synthetase: QT11_C0001G0375.
* Selenite => Hydrogen selenide. Hydrogen selenide + 3 NADP+ + 3 H2O <=> Selenite + 3 NADPH + 5 H+ (R03596, EC 1.8.1.9). Catalysed by thioredoxin reductase (NADPH): QT11_C0001G0669, QT11_C0001G0696.
* Methylselenic acid => Methaneselenol. 2 NADPH + 2 H+ + Methylselenic acid <=> 2 NADP+ + 2 H2O + Methaneselenol (R09372, EC 1.8.1.9). Catalysed by thioredoxin reductase (NADPH): QT11_C0001G0669, QT11_C0001G0696.

This pathway is Selenocompound metabolism - Archaeon GW2011_AR20.
KEGG pathway arg00450
Class: Metabolism > Metabolism of other amino acids
